AGORA2 Facklamia hominis ACS 120 V Sch10: Aminosugar metabolism
Organism: Facklamia hominis ACS 120 V Sch10
8 reactions and 8 genes.

- N-Acetyl-D-glucosamine 1-phosphate + H+ + UTP -> Diphosphate + UDP-N-acetyl-alpha-D-glucosamine(2-) in the cytosol. UDP-N-Acetylglucosamine Diphosphorylase (EC 2.7.7.23), encoded by HMPREF9260_RS08885 and HMPREF9260_RS08885.
- UDP-N-acetyl-alpha-D-glucosamine(2-) <-> UDP-N-acetyl-D-mannosamine in the cytosol. UDP-N-acetylglucosamine 2-epimerase (EC 5.1.3.14), no gene assigned.
- UDP-N-acetyl-D-mannosamine + Undecaprenyl diphospho N-acetyl-glucosamine <-> N-Acetyl-beta-D-mannosaminyl-1,4-N-acetyl-D- glucosaminyldiphosphoundecaprenol + H+ + UDP in the cytosol. beta-1,4-N-acetylmannosaminyltransferase (EC 2.4.1.187), no gene assigned.
- UDP-N-acetyl-alpha-D-glucosamine(2-) <-> UDP-N-acetyl-D-galactosamine(2-) in the cytosol. UDP-N-Acetylglucosamine 4-Epimerase (EC 5.1.3.7), encoded by HMPREF9260_RS01605 or HMPREF9260_RS04075.
- (R)-3-Hydroxytetradecanoyl-[acyl-carrier protein] + UDP-N-acetyl-alpha-D-glucosamine(2-) <-> acyl carrier protein + UDP-3-O-(3-hydroxytetradecanoyl)-N-acetylglucosamine in the cytosol. UDP-N-acetylglucosamine acyltransferase (EC 2.3.1.129), encoded by HMPREF9260_RS00950.
- Phosphoenolpyruvate + UDP-N-acetyl-alpha-D-glucosamine(2-) <-> phosphate + UDP-N-acetyl-3-O-(1-carboxyvinyl)-D-glucosamine in the cytosol. UDP-N-acetylglucosamine 1-carboxyvinyltransferase (EC 2.5.1.7), encoded by HMPREF9260_RS08750 or HMPREF9260_RS00405.
- D-Glucosamine 6-phosphate + H2O -> D-Fructose 6-phosphate + Ammonium in the cytosol. Glucosamine-6-Phosphate Deaminase (EC 3.5.99.6), encoded by HMPREF9260_RS08170.
- D-Fructose 6-phosphate + L-glutamine -> D-Glucosamine 6-phosphate + L-glutamate in the cytosol. Glutamine-Fructose-6-Phosphate Transaminase (EC 2.6.1.16), encoded by HMPREF9260_RS04895.